5-methoxycarbonylmethyl-2-thiouridine-tRNA biosynthesis in Gigaspora margarita

Class: tRNA modification. Proteins placed by automatic annotation (unreviewed entries).

Member: tRNA carboxymethyluridine synthase (EC 2.3.1.311). Genes: F8M41_014429 (A0A8H3WWM0)
  uridine(34) in tRNA + acetyl-CoA + S-adenosyl-L-methionine + H2O = 5-(carboxymethyl)uridine(34) in tRNA + 5'-deoxyadenosine + L-methionine + CoA + 2 H(+) [RHEA:61020]
Other members. Genes: F8M41_014690 (A0A8H3WWD1), F8M41_013089 (A0A8H4A0K8), NCS2 (F8M41_000607, A0A8H4A8S0), F8M41_023466 (A0A8H4ADB8), F8M41_020183 (A0A8H4AIV1), F8M41_017095 (A0A8H4ANG5), URM1 (F8M41_007231, A0A8H4AWG1), UBA4 (F8M41_026111, A0A8H4AZW2), NCS6 (F8M41_023807, A0A8H4EGH3)
